Organism: Franconibacter pulveris. Proteins placed by automatic annotation (unreviewed entries).

Sub-pathway: glycerone phosphate from L-rhamnose
Step 1 of 3: L-rhamnose isomerase (EC 5.3.1.14). Genes: rhaA (ACH50_06470, A0A0J8VPZ4)
  L-rhamnopyranose = L-rhamnulose [RHEA:23160]
Step 2 of 3: rhamnulokinase (EC 2.7.1.5). Genes: rhaB (ACH50_06475, A0A0J8YDF2)
  L-rhamnulose + ATP = L-rhamnulose 1-phosphate + ADP + H(+) [RHEA:20117]
Step 3 of 3: rhamnulose-1-phosphate aldolase (EC 4.1.2.19). Genes: rhaD (ACH50_06465, A0A0J8VRI7)
  L-rhamnulose 1-phosphate = (S)-lactaldehyde + dihydroxyacetone phosphate [RHEA:19689]

Pathway: L-rhamnose degradation (carbohydrate degradation) in Franconibacter pulveris.
